8010 (GEMsforTrophicLevels): Vitamin E metabolism
Organism: Esox lucius
51 reactions and 46 genes.

1. HMR_6423
   alpha-tocotrienol + monodehydroascorbate ⇌ alpha-tocotrienoxyl radical + ascorbate  (cytosol)
   Evidence: PMID 11160563

2. HMR_6426, EC 1.14.13.30
   alpha-tocotrienol + H+ + NADPH + O2 → 13-hydroxy-alpha-tocotrienol + H2O + NADP+  (cytosol)
   Genes: cyp4f3 or LOC105006562
   Evidence: PMID 11997390, 10191290, 12368403

3. HMR_6428, EC 1.14.13.30
   13-hydroxy-alpha-tocotrienol + H+ + 2 NADPH + 2 O2 → 13-carboxy-alpha-tocotrienol + 3 H2O + 2 NADP+  (cytosol)
   Genes: cyp4f3 or LOC105006562
   Evidence: PMID 10191290, 11997390, 12368403

4. HMR_6427, EC 1.14.13.30
   alpha-tocotrienol + H+ + NADPH + O2 → 13-hydroxy-alpha-tocotrienol + H2O + NADP+  (endoplasmic reticulum)
   Genes: cyp4f3 or LOC105006562
   Evidence: PMID 11997390, 10191290, 12368403

5. HMR_6429, EC 1.14.13.30
   13-hydroxy-alpha-tocotrienol + H+ + 2 NADPH + 2 O2 → 13-carboxy-alpha-tocotrienol + 3 H2O + 2 NADP+  (endoplasmic reticulum)
   Genes: cyp4f3 or LOC105006562
   Evidence: PMID 10191290, 11997390, 12368403

6. HMR_6432, EC 1.1.1.35, 1.3.3.6, 2.3.1.154, 2.3.1.16, 3.1.2.2, 4.2.1.17, 5.1.99.4, 6.2.1.-
   13-carboxy-alpha-tocotrienol + ATP + CoA + 2 H2O + NAD+ → 11-carboxy-alpha-tocotrienol + AMP + 2 H+ + NADH + PPi + propanoyl-CoA  (mitochondria)
   Genes: hadhab or acaa1 or aasdh or acot7 or slc27a4 or acox1 or hadhb or acaa2 or acsf2 or echs1 or acox3 or LOC105031603 or LOC105024022 or hadh or acsf3 or hsd17b4 or LOC109614640 or acot20 or hsd17b10 or slc27a1a or acot8

7. HMR_6433, EC 1.1.1.35, 1.3.1.34, 1.3.3.6, 2.3.1.16, 3.1.2.2, 3.1.2.27, 4.2.1.17, 5.1.99.4, 5.3.3.8, 6.2.1.-
   11-carboxy-alpha-tocotrienol + ATP + CoA + 2 H2O + NAD+ + O2 → 9-carboxy-alpha-tocotrienol + acetyl-CoA + AMP + 2 H+ + H2O2 + NADH + PPi  (mitochondria)
   Genes: hadhab or acaa1 or aasdh or eci2 or acot7 or slc27a4 or acox1 or hadhb or decr1 or acaa2 or decr2 or acsf2 or echs1 or acox3 or LOC105031603 or eci1 or LOC105024022 or hadh or acsf3 or hsd17b4 or LOC109614640 or acot20 or hsd17b10 or slc27a1a or acot8

8. HMR_6434
   9-carboxy-alpha-tocotrienol + ATP + CoA + 2 H2O + NAD+ → 7-carboxy-alpha-tocotrienol + AMP + 2 H+ + NADH + PPi + propanoyl-CoA  (mitochondria)

9. HMR_6435, EC 1.1.1.35, 1.3.1.34, 1.3.3.6, 2.3.1.16, 3.1.2.2, 3.1.2.27, 4.2.1.17, 5.1.99.4, 5.3.3.8, 6.2.1.-
   7-carboxy-alpha-tocotrienol + ATP + CoA + 2 H2O + O2 → 5-carboxy-alpha-chromanol + acetyl-CoA + AMP + H+ + H2O2 + PPi  (mitochondria)
   Genes: hadhab or acaa1 or aasdh or eci2 or acot7 or slc27a4 or acox1 or hadhb or decr1 or acaa2 or decr2 or acsf2 or echs1 or acox3 or LOC105031603 or eci1 or LOC105024022 or hadh or acsf3 or hsd17b4 or LOC109614640 or acot20 or hsd17b10 or slc27a1a or acot8

10. HMR_6436, EC 1.1.1.35, 1.3.3.6, 2.3.1.154, 2.3.1.16, 3.1.2.2, 4.2.1.17, 5.1.99.4, 6.2.1.-
   5-carboxy-alpha-chromanol + ATP + CoA + 2 H2O + NAD+ + O2 → 3-carboxy-alpha-chromanol + AMP + 2 H+ + H2O2 + NADH + PPi + propanoyl-CoA  (mitochondria)
   Genes: hadhab or acaa1 or aasdh or acot7 or slc27a4 or acox1 or hadhb or acaa2 or acsf2 or echs1 or acox3 or LOC105031603 or LOC105024022 or hadh or acsf3 or hsd17b4 or LOC109614640 or acot20 or hsd17b10 or slc27a1a or acot8

11. HMR_6441, EC 1.14.13.30
   gamma-tocotrienol + H+ + NADPH + O2 → 13-hydroxy-gamma-tocotrienol + H2O + NADP+  (cytosol)
   Genes: cyp4f3 or LOC105006562
   Evidence: PMID 11997390, 10191290, 12368403

12. HMR_6443, EC 1.14.13.30
   13-hydroxy-gamma-tocotrienol + H+ + 2 NADPH + 2 O2 → 13-carboxy-gamma-tocotrienol + 3 H2O + 2 NADP+  (cytosol)
   Genes: cyp4f3 or LOC105006562
   Evidence: PMID 11997390, 10191290, 12368403

13. HMR_6442, EC 1.14.13.30
   gamma-tocotrienol + H+ + NADPH + O2 → 13-hydroxy-gamma-tocotrienol + H2O + NADP+  (endoplasmic reticulum)
   Genes: cyp4f3 or LOC105006562
   Evidence: PMID 11997390, 10191290, 12368403

14. HMR_6444, EC 1.14.13.30
   13-hydroxy-gamma-tocotrienol + H+ + 2 NADPH + 2 O2 → 13-carboxy-gamma-tocotrienol + 3 H2O + 2 NADP+  (endoplasmic reticulum)
   Genes: cyp4f3 or LOC105006562
   Evidence: PMID 11997390, 10191290, 12368403

15. HMR_6447
   13-carboxy-gamma-tocotrienol + ATP + CoA + 2 H2O + NAD+ → 11-carboxy-gamma-tocotrienol + AMP + 2 H+ + NADH + PPi + propanoyl-CoA  (mitochondria)

16. HMR_6448, EC 1.1.1.35, 1.3.1.34, 1.3.3.6, 2.3.1.16, 3.1.2.2, 3.1.2.27, 4.2.1.17, 5.1.99.4, 5.3.3.8, 6.2.1.-
   11-carboxy-gamma-tocotrienol + ATP + CoA + 2 H2O + NAD+ + O2 → 9-carboxy-gamma-tocotrienol + acetyl-CoA + AMP + 2 H+ + H2O2 + NADH + PPi  (mitochondria)
   Genes: hadhab or acaa1 or aasdh or eci2 or acot7 or slc27a4 or acox1 or hadhb or decr1 or acaa2 or decr2 or acsf2 or echs1 or acox3 or LOC105031603 or eci1 or LOC105024022 or hadh or acsf3 or hsd17b4 or LOC109614640 or acot20 or hsd17b10 or slc27a1a or acot8

17. HMR_6450, EC 1.1.1.35, 1.3.3.6, 2.3.1.154, 2.3.1.16, 3.1.2.2, 4.2.1.17, 5.1.99.4, 6.2.1.-
   9-carboxy-gamma-tocotrienol + ATP + CoA + 2 H2O + NAD+ → 7-carboxy-gamma-tocotrienol + AMP + 2 H+ + NADH + PPi + propanoyl-CoA  (mitochondria)
   Genes: hadhab or acaa1 or aasdh or acot7 or slc27a4 or acox1 or hadhb or acaa2 or acsf2 or echs1 or acox3 or LOC105031603 or LOC105024022 or hadh or acsf3 or hsd17b4 or LOC109614640 or acot20 or hsd17b10 or slc27a1a or acot8

18. HMR_6451, EC 1.1.1.35, 1.3.1.34, 1.3.3.6, 2.3.1.16, 3.1.2.2, 3.1.2.27, 4.2.1.17, 5.1.99.4, 5.3.3.8, 6.2.1.-
   7-carboxy-gamma-tocotrienol + ATP + CoA + 2 H2O + O2 → 5-carboxy-gamma-chromanol + acetyl-CoA + AMP + H+ + H2O2 + PPi  (mitochondria)
   Genes: hadhab or acaa1 or aasdh or eci2 or acot7 or slc27a4 or acox1 or hadhb or decr1 or acaa2 or decr2 or acsf2 or echs1 or acox3 or LOC105031603 or eci1 or LOC105024022 or hadh or acsf3 or hsd17b4 or LOC109614640 or acot20 or hsd17b10 or slc27a1a or acot8

19. HMR_6453, EC 1.1.1.35, 1.3.3.6, 2.3.1.154, 2.3.1.16, 3.1.2.2, 4.2.1.17, 5.1.99.4, 6.2.1.-
   5-carboxy-gamma-chromanol + ATP + CoA + 2 H2O + NAD+ + O2 → AMP + gamma-carboxyethyl-hydroxychroman + 2 H+ + H2O2 + NADH + PPi + propanoyl-CoA  (mitochondria)
   Genes: hadhab or acaa1 or aasdh or acot7 or slc27a4 or acox1 or hadhb or acaa2 or acsf2 or echs1 or acox3 or LOC105031603 or LOC105024022 or hadh or acsf3 or hsd17b4 or LOC109614640 or acot20 or hsd17b10 or slc27a1a or acot8

20. HMR_6459
   5-nitro-gamma-tocopherol ⇌ gamma-tocopheroxyl-radical + nitrite  (cytosol)
   Evidence: PMID 11890747, 9789014

21. HMR 6456
   gamma-tocopheroxyl-radical + H+ ⇌ gamma-tocopherol  (cytosol)
   Evidence: PMID 9789014

22. HMR_6460
   5-nitro-gamma-tocopherol + H2O ⇌ gamma-tocopherol + H+ + peroxynitrite  (cytosol)
   Evidence: PMID 11890747

23. HMR_6464, EC 1.14.13.30
   gamma-tocopherol + H+ + NADPH + O2 → 13-hydroxy-gamma-tocopherol + H2O + NADP+  (cytosol)
   Genes: cyp4f3 or LOC105006562
   Evidence: PMID 11997390

24. HMR_6466, EC 1.14.13.30
   13-hydroxy-gamma-tocopherol + H+ + 2 NADPH + 2 O2 → 13-carboxy-gamma-tocopherol + 3 H2O + 2 NADP+  (cytosol)
   Genes: cyp4f3 or LOC105006562
   Evidence: PMID 11997390

25. HMR_6457
   8alpha-hydroxy-gamma-tocopherone ⇌ gamma-tocopheroxyl-radical + hydroxide  (cytosol)
   Evidence: PMID 10385606, 9789014, 11722951

26. RE3636, EC 1.3.3.6
   gamma-tocopheroxyl-radical + H2O ⇌ 8alpha-hydroxy-gamma-tocopherone + H+  (cytosol)
   Evidence: PMID 10385606, 11722951, 9789014

27. HMR_6458
   8alpha-hydroxy-gamma-tocopherone ⇌ gamma-tocopheryl-quinone  (cytosol)
   Evidence: PMID 9789014, 11722951

28. HMR_6461
   nitrosoperoxycarbonate → CO2 + peroxynitrite  (cytosol)
   Evidence: PMID 9425126

29. HMR_6465, EC 1.14.13.30
   gamma-tocopherol + H+ + NADPH + O2 → 13-hydroxy-gamma-tocopherol + H2O + NADP+  (endoplasmic reticulum)
   Genes: cyp4f3 or LOC105006562
   Evidence: PMID 11997390

30. HMR_6467, EC 1.14.13.30
   13-hydroxy-gamma-tocopherol + H+ + 2 NADPH + 2 O2 → 13-carboxy-gamma-tocopherol + 3 H2O + 2 NADP+  (endoplasmic reticulum)
   Genes: cyp4f3 or LOC105006562
   Evidence: PMID 11997390

31. HMR_6470
   13-carboxy-gamma-tocopherol + ATP + CoA + 2 H2O + NAD+ + O2 → 11-carboxy-gamma-chromanol + AMP + 2 H+ + H2O2 + NADH + PPi + propanoyl-CoA  (mitochondria)

32. HMR_6471, EC 1.1.1.35, 1.3.3.6, 2.3.1.154, 2.3.1.16, 3.1.2.2, 4.2.1.17, 5.1.99.4, 6.2.1.-
   11-carboxy-gamma-chromanol + ATP + CoA + 2 H2O + NAD+ + O2 → 9-carboxy-gamma-chromanol + acetyl-CoA + AMP + 2 H+ + H2O2 + NADH + PPi  (mitochondria)
   Genes: hadhab or acaa1 or aasdh or acot7 or slc27a4 or acox1 or hadhb or acaa2 or acsf2 or echs1 or acox3 or LOC105031603 or LOC105024022 or hadh or acsf3 or hsd17b4 or LOC109614640 or acot20 or hsd17b10 or slc27a1a or acot8

33. HMR_6472, EC 1.1.1.35, 1.3.3.6, 2.3.1.154, 2.3.1.16, 3.1.2.2, 4.2.1.17, 5.1.99.4, 6.2.1.-
   9-carboxy-gamma-chromanol + ATP + CoA + 2 H2O + NAD+ + O2 → 7-carboxy-gamma-chromanol + AMP + 2 H+ + H2O2 + NADH + PPi + propanoyl-CoA  (mitochondria)
   Genes: hadhab or acaa1 or aasdh or acot7 or slc27a4 or acox1 or hadhb or acaa2 or acsf2 or echs1 or acox3 or LOC105031603 or LOC105024022 or hadh or acsf3 or hsd17b4 or LOC109614640 or acot20 or hsd17b10 or slc27a1a or acot8

34. HMR_6473, EC 1.1.1.35, 1.3.3.6, 2.3.1.154, 2.3.1.16, 3.1.2.2, 4.2.1.17, 5.1.99.4, 6.2.1.-
   7-carboxy-gamma-chromanol + ATP + CoA + 2 H2O + NAD+ + O2 → 5-carboxy-gamma-chromanol + acetyl-CoA + AMP + 2 H+ + H2O2 + NADH + PPi  (mitochondria)
   Genes: hadhab or acaa1 or aasdh or acot7 or slc27a4 or acox1 or hadhb or acaa2 or acsf2 or echs1 or acox3 or LOC105031603 or LOC105024022 or hadh or acsf3 or hsd17b4 or LOC109614640 or acot20 or hsd17b10 or slc27a1a or acot8

35. HMR_6476, EC 1.14.13.30
   alpha-tocopherol + H+ + NADPH + O2 → 13-hydroxy-alpha-tocopherol + H2O + NADP+  (cytosol)
   Genes: cyp4f3 or LOC105006562
   Evidence: PMID 11997390

36. HMR_6478, EC 1.14.13.30
   13-hydroxy-alpha-tocopherol + H+ + 2 NADPH + 2 O2 → 13-carboxy-alpha-tocopherol + 3 H2O + 2 NADP+  (cytosol)
   Genes: cyp4f3 or LOC105006562
   Evidence: PMID 11997390

37. HMR 6500
   alpha-tocopheryl hydroquinone [cytosol] + ubiquinone [mitochondria] ⇌ alpha-tocopheryl quinone [cytosol] + ubiquinol [mitochondria]
   Evidence: PMID 9223282

38. HMR_6501
   8alpha-hydroxytocopherone ⇌ alpha-tocopheryl quinone  (cytosol)
   Evidence: PMID 10385606

39. RE2327, EC 1.14.99.10
   alpha-tocopheryl hydroquinone + ubiquinone ⇌ alpha-tocopheryl quinone + ubiquinol  (cytosol)
   Evidence: PMID 9223282

40. HMR_6477, EC 1.14.13.30
   alpha-tocopherol + H+ + NADPH + O2 → 13-hydroxy-alpha-tocopherol + H2O + NADP+  (endoplasmic reticulum)
   Genes: cyp4f3 or LOC105006562
   Evidence: PMID 11997390

41. HMR_6479, EC 1.14.13.30
   13-hydroxy-alpha-tocopherol + H+ + 2 NADPH + 2 O2 → 13-carboxy-alpha-tocopherol + 3 H2O + 2 NADP+  (endoplasmic reticulum)
   Genes: cyp4f3 or LOC105006562
   Evidence: PMID 11997390

42. HMR_6482
   13-carboxy-alpha-tocopherol + ATP + CoA + 2 H2O + NAD+ + O2 → 11-carboxy-alpha-chromanol + AMP + 2 H+ + H2O2 + NADH + PPi + propanoyl-CoA  (mitochondria)

43. HMR_6484, EC 1.1.1.35, 1.3.3.6, 2.3.1.154, 2.3.1.16, 3.1.2.2, 4.2.1.17, 5.1.99.4, 6.2.1.-
   11-carboxy-alpha-chromanol + ATP + CoA + 2 H2O + NAD+ + O2 → 9-carboxy-alpha-chromanol + acetyl-CoA + AMP + 2 H+ + H2O2 + NADH + PPi  (mitochondria)
   Genes: hadhab or acaa1 or aasdh or acot7 or slc27a4 or acox1 or hadhb or acaa2 or acsf2 or echs1 or acox3 or LOC105031603 or LOC105024022 or hadh or acsf3 or hsd17b4 or LOC109614640 or acot20 or hsd17b10 or slc27a1a or acot8

44. HMR_6486, EC 1.1.1.35, 1.3.3.6, 2.3.1.154, 2.3.1.16, 3.1.2.2, 4.2.1.17, 5.1.99.4, 6.2.1.-
   9-carboxy-alpha-chromanol + ATP + CoA + 2 H2O + NAD+ + O2 → 7-carboxy-alpha-chromanol + AMP + 2 H+ + H2O2 + NADH + PPi + propanoyl-CoA  (mitochondria)
   Genes: hadhab or acaa1 or aasdh or acot7 or slc27a4 or acox1 or hadhb or acaa2 or acsf2 or echs1 or acox3 or LOC105031603 or LOC105024022 or hadh or acsf3 or hsd17b4 or LOC109614640 or acot20 or hsd17b10 or slc27a1a or acot8

45. HMR_6488
   7-carboxy-alpha-chromanol + ATP + CoA + 2 H2O + NAD+ + O2 → 5-carboxy-alpha-chromanol + acetyl-CoA + AMP + 2 H+ + H2O2 + NADH + PPi  (mitochondria)

46. RE2375, EC 1.14.14.1
   H2O + 7,8-Epoxy-8Alpha-Hydroperoxytocopherone ⇌ H2O2 + 5,6-Epoxy-Alpha-Tocopheryl Quinone  (cytosol)
   Evidence: PMID 10385606

47. RE2377
   H2O + 4Alpha,5-Epoxy-8Alpha-Hydroperoxytocopherone ⇌ H2O2 + 2,3-Epoxy-Alpha-Tocopheryl Quinone  (cytosol)
   Evidence: PMID 10385606

48. HMR_6490, EC 2.4.1.17
   gamma-carboxyethyl-hydroxychroman + UDP-glucuronate → gamma-CEHC-glucuronide + UDP  (cytosol)
   Genes: ENSELUG00000000522 or ugt5g2 or ENSELUG00000004376 or ENSELUG00000005505 or LOC105018372 or LOC105011170 or LOC105011164 or LOC105007829 or LOC105010391 or ENSELUG00000021227 or ENSELUG00000023037 or LOC105028406 or ENSELUG00000030271 or ENSELUG00000030443 or ENSELUG00000032479 or ENSELUG00000033055 or LOC105021794
   Evidence: PMID 10191290

49. HMR_6492, EC 3.2.1.31
   gamma-CEHC-glucuronide + H2O ⇌ gamma-carboxyethyl-hydroxychroman + glucuronate + H+  (cytosol)
   Genes: kl or gusb
   Evidence: PMID 10191290

50. HMR_6495, EC 2.4.1.17
   3-carboxy-alpha-chromanol + UDP-glucuronate → alpha-CEHC-glucuronide + UDP  (cytosol)
   Genes: ENSELUG00000000522 or ugt5g2 or ENSELUG00000004376 or ENSELUG00000005505 or LOC105018372 or LOC105011170 or LOC105011164 or LOC105007829 or LOC105010391 or ENSELUG00000021227 or ENSELUG00000023037 or LOC105028406 or ENSELUG00000030271 or ENSELUG00000030443 or ENSELUG00000032479 or ENSELUG00000033055 or LOC105021794
   Evidence: PMID 10191290

51. HMR_6496, EC 3.2.1.31
   alpha-CEHC-glucuronide + H2O → 3-carboxy-alpha-chromanol + glucuronate + H+  (cytosol)
   Genes: kl or gusb
   Evidence: PMID 10191290, 11818531, 11087858, 10690708